Glycolysis in Dethiosulfovibrio salsuginis

Class: Carbohydrate degradation. Proteins placed by automatic annotation (unreviewed entries).

Sub-pathway: D-glyceraldehyde 3-phosphate and glycerone phosphate from D-glucose
Step 2 of 4: glucose-6-phosphate isomerase (EC 5.3.1.9). Genes: pgi (SAMN06275492_11240, A0A1X7JIA2)
  alpha-D-glucose 6-phosphate = beta-D-fructose 6-phosphate [RHEA:11816]
Step 3 of 4: 6-phosphofructokinase (EC 2.7.1.11). Genes: pfkA (SAMN06275492_1219, A0A1X7K5V5)
  beta-D-fructose 6-phosphate + ATP = beta-D-fructose 1,6-bisphosphate + ADP + H(+) [RHEA:16109]

Sub-pathway: D-glyceraldehyde 3-phosphate from glycerone phosphate
Step 1 of 1: triose-phosphate isomerase (EC 5.3.1.1). Genes: tpiA (SAMN06275492_101151, A0A1X7I742)
  D-glyceraldehyde 3-phosphate = dihydroxyacetone phosphate [RHEA:18585]

Sub-pathway: pyruvate from D-glyceraldehyde 3-phosphate
Step 2 of 5: phosphoglycerate kinase (EC 2.7.2.3). Genes: pgk (SAMN06275492_101152, A0A1X7I798)
  (2R)-3-phosphoglycerate + ATP = (2R)-3-phospho-glyceroyl phosphate + ADP [RHEA:14801]
Step 3 of 5: phosphoglycerate mutase (2,3-diphosphoglycerate-dependent) (EC 5.4.2.11); phosphoglycerate mutase (2,3-diphosphoglycerate-independent) (EC 5.4.2.12). Genes: gpmA (SAMN06275492_13916, A0A1X7KXC7)
  (2R)-2-phosphoglycerate = (2R)-3-phosphoglycerate [RHEA:15901]
Step 4 of 5: phosphopyruvate hydratase (EC 4.2.1.11). Genes: eno (SAMN06275492_11036, A0A1X7JB89)
  (2R)-2-phosphoglycerate = phosphoenolpyruvate + H2O [RHEA:10164]
Step 5 of 5: pyruvate kinase (EC 2.7.1.40). Genes: SAMN06275492_1348 (A0A1X7KSC7)
  pyruvate + ATP = phosphoenolpyruvate + ADP + H(+) [RHEA:18157]
